A KEGG organism pathway
Organism: Macrococcus equi (Prokaryotes > Bacteria > Bacilli > Macrococcus)
Derived from the reference map by orthology, which does not show that the pathway is active here.
Only part of this genome's gene assignments is listed here.

Reactions:
* (S)-2-Acetolactate => (R)-Acetoin. (S)-2-Acetolactate <=> (R)-Acetoin + CO2 (R02948, EC 4.1.1.5). Catalysed by acetolactate decarboxylase: budA (ACMGE4_11200).
* Itaconate <=> Itaconyl-CoA. ATP + Itaconate + CoA <=> ADP + Orthophosphate + Itaconyl-CoA (R02404, EC 6.2.1.5). Catalysed by succinyl-CoA synthetase alpha subunit: sucD (ACMGE4_05565); succinyl-CoA synthetase beta subunit: sucC (ACMGE4_05570).

The pathway described above: C5-Branched dibasic acid metabolism - Macrococcus equi
KEGG pathway maeq00660
Class: Metabolism > Carbohydrate metabolism
